Organism: Mus musculus (translated from human by orthology)

Regulation collected from pathway and interaction resources:
- Binding partners, no direction known: Ca12 [HPRD, SPIKE; PMID 16169070]

Target: Mrpl9
Identifier: Q99N94
Protein name: Large ribosomal subunit protein bL9m